# Protein biosynthesis > translation initiation > Pre-Initiation Complex (PIC) module > eIF3 mRNA-to-PIC binding complex > component eIF3c

Organism: Brassica oleracea
Source: MapMan bin assignment (PLAZA 5.0)

Genes assigned to this bin (3):
- BolC8t50765H
- BolC8t50984H
- BolC4t25155H

Identifier: 17.4.1.3.3
Parent bin: Protein biosynthesis > translation initiation > Pre-Initiation Complex (PIC) module > eIF3 mRNA-to-PIC binding complex
